NAD(+) biosynthesis in Thiomicrorhabdus sediminis

Class: Cofactor biosynthesis. Proteins placed by automatic annotation (unreviewed entries).

Sub-pathway: iminoaspartate from L-aspartate (oxidase route)
Step 1 of 1: L-aspartate oxidase (EC 1.4.3.16). Genes: nadB (FE785_04785, A0A4P9K7M8)
  L-aspartate + O2 = iminosuccinate + H2O2 [RHEA:25876]

Sub-pathway: quinolinate from iminoaspartate
Step 1 of 1: quinolinate synthase (EC 2.5.1.72). Genes: nadA (FE785_07020, A0A4P9K7R0)
  iminosuccinate + dihydroxyacetone phosphate = quinolinate + phosphate + 2 H2O + H(+) [RHEA:25888]

Sub-pathway: nicotinate D-ribonucleotide from quinolinate
Step 1 of 1: nicotinate-nucleotide diphosphorylase (carboxylating) (EC 2.4.2.19). Genes: nadC (FE785_04955, A0A4P9K6R6)
  nicotinate beta-D-ribonucleotide + CO2 + diphosphate = quinolinate + 5-phospho-alpha-D-ribose 1-diphosphate + 2 H(+) [RHEA:12733]

Sub-pathway: deamido-NAD(+) from nicotinate D-ribonucleotide
Step 1 of 1: nicotinate-nucleotide adenylyltransferase (EC 2.7.7.18). Genes: nadD (FE785_09065, A0A4P9K878)
  nicotinate beta-D-ribonucleotide + ATP + H(+) = deamido-NAD(+) + diphosphate [RHEA:22860]

Sub-pathway: NAD(+) from deamido-NAD(+) (L-Gln route)
Step 1 of 1: NAD(+) synthase (glutamine-hydrolyzing) (EC 6.3.5.1). Genes: nadE (FE785_04930, A0A4P9K5E9)
  deamido-NAD(+) + L-glutamine + ATP + H2O = L-glutamate + AMP + diphosphate + NAD(+) + H(+) [RHEA:24384]
